NAD(+) biosynthesis in Thermohalobaculum xanthum

Class: Cofactor biosynthesis. Proteins placed by automatic annotation (unreviewed entries).

Sub-pathway: nicotinate D-ribonucleotide from nicotinate
Step 1 of 1: nicotinate phosphoribosyltransferase (EC 6.3.4.21). Genes: pncB (H0I76_17720, A0A8J7M9W7)
  5-phospho-alpha-D-ribose 1-diphosphate + nicotinate + ATP + H2O = nicotinate beta-D-ribonucleotide + ADP + phosphate + diphosphate [RHEA:36163]

Sub-pathway: deamido-NAD(+) from nicotinate D-ribonucleotide
Step 1 of 1: nicotinate-nucleotide adenylyltransferase (EC 2.7.7.18). Genes: nadD (H0I76_05585, A0A8J7M5M4)
  nicotinate beta-D-ribonucleotide + ATP + H(+) = deamido-NAD(+) + diphosphate [RHEA:22860]

Sub-pathway: NAD(+) from deamido-NAD(+) (L-Gln route)
Step 1 of 1: NAD(+) synthase (glutamine-hydrolyzing) (EC 6.3.5.1). Genes: nadE (H0I76_01980, A0A8J7M414)
  deamido-NAD(+) + L-glutamine + ATP + H2O = L-glutamate + AMP + diphosphate + NAD(+) + H(+) [RHEA:24384]
